A KEGG organism pathway
Organism: Tepidimonas taiwanensis (Prokaryotes > Bacteria > Betaproteobacteria > Tepidimonas)
The steps and any description are KEGG's general ones. This genome's genes are matched to them by orthology.

## Reactions
  D-Glucose 1-phosphate => dTDP-glucose. dTTP + D-Glucose 1-phosphate <=> Diphosphate + dTDP-glucose (R02328, EC 2.7.7.24). Catalysed by glucose-1-phosphate thymidylyltransferase: rfbA (LCC91_10440).
  dTDP-glucose => dTDP-4-oxo-6-deoxy-D-glucose. dTDP-glucose <=> dTDP-4-oxo-6-deoxy-D-glucose + H2O (R06513, EC 4.2.1.46). Catalysed by dTDP-glucose 4,6-dehydratase: rfbB (LCC91_10465).

This pathway is Acarbose and validamycin biosynthesis - Tepidimonas taiwanensis.
KEGG pathway ttw00525
Class: Metabolism > Biosynthesis of other secondary metabolites
